7-cyano-7-deazaguanine biosynthesis in Alkalilimnicola ehrlichii MLHE-1

Class: Purine metabolism. Proteins placed by automatic annotation (unreviewed entries).

Member: 6-carboxytetrahydropterin synthase (EC 4.1.2.50). Genes: Mlg_0831 (Q0AAF2)
  7,8-dihydroneopterin 3'-triphosphate + H2O = 6-carboxy-5,6,7,8-tetrahydropterin + triphosphate + acetaldehyde + 2 H(+) [RHEA:27966]
Member: 7-carboxy-7-deazaguanine synthase (EC 4.3.99.3). Genes: queE (Mlg_0017, Q0ACR1)
  6-carboxy-5,6,7,8-tetrahydropterin + H(+) = 7-carboxy-7-carbaguanine + NH4(+) [RHEA:27974]
